Reproductive meristem phase change

Organism: Corymbia citriodora
Source: Plant Reactome R-CCI-9608575; GO: vegetative to reproductive phase transition of meristem (GO:0010228)

Inferred computationally, by protein orthology, from the curated rice pathway; names of forms and residue numbers follow that pathway's proteins.

Parent pathway: Reproductive structure development

Steps (the source gives no order; links and order are inferred where one step's product is used by another):

1. Localization of GRF6
Equation: gene-BT93_F0537 [cytosol] => gene-BT93_F0537 [nucleoplasm]
Followed by: step 2

2. GRF6:GIF1 complex formation
Equation: Homologues of GIF1 + gene-BT93_F0537 => GRF6:GIF1 complex
Takes place in: nucleoplasm
Where:
  Homologues of GIF1 = any of gene-BT93_H2862, gene-BT93_B1584
  GRF6:GIF1 complex = complex of Homologues of GIF1, gene-BT93_F0537

3. Localization of GAMYB
Equation: gene-BT93_B2006 [cytosol] => gene-BT93_B2006 [nucleoplasm]

4. Localization of SPL17
Equation: Homologues of SPL17 [cytosol] => Homologues of SPL17 [nucleoplasm]
Where:
  Homologues of SPL17 = any of gene-BT93_A1960, gene-BT93_K1240

5. Localization of SPL14
Equation: Homologues of IPA1 (SPL14) [cytosol] => Homologues of IPA1 (SPL14) [nucleoplasm]
Where:
  Homologues of IPA1 (SPL14) = any of gene-BT93_A1960, gene-BT93_K1240

6. Conversion of inactive cytokinin to active cytokinin
Equation: H2O + 9-ribosyl-trans-zeatin 5'-phosphate [cytosol] => trans-zeatin [cytosol] + D-ribose 5-phosphate [cytosol]
Enzyme or catalyst: gene-BT93_K1055 [cytosol], hydrolase activity, hydrolyzing N-glycosyl compounds (EC 3.2.2)
Where:
  D-ribose 5-phosphate = D-ribofuranose 5-phosphate(2-)

7. Localization of AFB2
Equation: gene-BT93_G1338 [cytosol] => gene-BT93_G1338 [nucleoplasm]

8. Localization of TIR1
Equation: gene-BT93_K0784 [cytosol] => gene-BT93_K0784 [nucleoplasm]

Genes (9): gene-BT93_A1960, gene-BT93_B1584, gene-BT93_B2006, gene-BT93_F0537, gene-BT93_G1338, gene-BT93_H2862, gene-BT93_K0784, gene-BT93_K1055, gene-BT93_K1240